Isopentenyl diphosphate biosynthesis via mevalonate pathway in Natrarchaeobius oligotrophus

Class: Isoprenoid biosynthesis. Proteins placed by automatic annotation (unreviewed entries).

Sub-pathway: isopentenyl diphosphate from (R)-mevalonate
Step 1 of 3: mevalonate kinase (EC 2.7.1.36). Genes: mvk (EA472_18105, A0A3N6PIX3)
  (R)-mevalonate + ATP = (R)-5-phosphomevalonate + ADP + H(+) [RHEA:17065]
